Entner-Doudoroff pathway in Neisseria chenwenguii

Class: Carbohydrate metabolism. Proteins placed by automatic annotation (unreviewed entries).

Member: phosphogluconate dehydratase (EC 4.2.1.12). Genes: edd (BG910_00970, A0A220RZ90)
  6-phospho-D-gluconate = 2-dehydro-3-deoxy-6-phospho-D-gluconate + H2O [RHEA:17277]
